Pentose phosphate pathway in Acromyrmex heyeri

Class: Carbohydrate degradation. Proteins placed by automatic annotation (unreviewed entries).

Sub-pathway: D-ribose 5-phosphate from D-ribulose 5-phosphate (non-oxidative stage)
Step 1 of 1: ribose-5-phosphate isomerase (EC 5.3.1.6). Genes: Rpia (G6Z77_0009179, A0A836GHV9)
  aldehydo-D-ribose 5-phosphate = D-ribulose 5-phosphate [RHEA:14657]

Sub-pathway: D-glyceraldehyde 3-phosphate and beta-D-fructose 6-phosphate from D-ribose 5-phosphate and D-xylulose 5-phosphate (non-oxidative stage)
Step 2 of 3: transaldolase (EC 2.2.1.2). Genes: Taldo1 (G6Z77_0003256, A0A836JIN2)
  D-sedoheptulose 7-phosphate + D-glyceraldehyde 3-phosphate = D-erythrose 4-phosphate + beta-D-fructose 6-phosphate [RHEA:17053]

Sub-pathway: D-ribulose 5-phosphate from D-glucose 6-phosphate (oxidative stage)
Step 1 of 3: glucose-6-phosphate dehydrogenase (NADP(+)) (EC 1.1.1.49); glucose-6-phosphate dehydrogenase [NAD(P)(+)] (EC 1.1.1.363). Genes: Zw (G6Z77_0005557, A0A836JYP1)
  D-glucose 6-phosphate + NADP(+) = 6-phospho-D-glucono-1,5-lactone + NADPH + H(+) [RHEA:15841]
Step 2 of 3: 6-phosphogluconolactonase (EC 3.1.1.31). Genes: Pgls (G6Z77_0002733, A0A836G6W9)
  6-phospho-D-glucono-1,5-lactone + H2O = 6-phospho-D-gluconate + H(+) [RHEA:12556]
Step 3 of 3: phosphogluconate dehydrogenase (NADP(+)-dependent, decarboxylating) (EC 1.1.1.44). Genes: Pgd (G6Z77_0002108, A0A836FMI3)
  6-phospho-D-gluconate + NADP(+) = D-ribulose 5-phosphate + CO2 + NADPH [RHEA:10116]
